Ubiquitin mediated proteolysis - Propithecus coquereli (Coquerel's sifaka)
KEGG pathway pcoq04120
Organism: Propithecus coquereli (Coquerel's sifaka) (Eukaryotes > Animals > Mammals > Primates)
Genes are placed on KEGG's reference pathway by orthology. The organism may not use every step.
Class: Genetic Information Processing > Folding, sorting and degradation

Protein ubiquitination plays an important role in eukaryotic cellular processes. It mainly functions as a signal for 26S proteasome dependent protein degradation. The addition of ubiquitin to proteins being degraded is performed by a reaction cascade consisting of three enzymes, named E1 (ubiquitin activating enzyme), E2 (ubiquitin conjugating enzyme), and E3 (ubiquitin ligase). Each E3 has specificity to its substrate, or proteins to be targeted by ubiquitination. Many E3s are discovered in eukaryotes and they are classified into four types: HECT type, U-box type, single RING-finger type, and multi-subunit RING-finger type. Multi-subunit RING-finger E3s are exemplified by cullin-Rbx E3s and APC/C. They consist of a RING-finger-containing subunit (RBX1 or RBX2) that functions to bind E2s, a scaffold-like cullin molecule, adaptor proteins, and a target recognizing subunit that binds substrates.

[Genes]
- ITCH (105804916): E3 ubiquitin-protein ligase Itchy homolog isoform X1 [K05632; EC 2.3.2.26]
- RBX1 (105805282): E3 ubiquitin-protein ligase RBX1 [K03868; EC 2.3.2.32]
- UBE2J1 (105805355): ubiquitin-conjugating enzyme E2 J1 isoform X1 [K10578; EC 2.3.2.23]
- UBA7 (105805667): ubiquitin-like modifier-activating enzyme 7 isoform X1 [K10698; EC 6.2.1.45]
- SMURF1 (105806029): E3 ubiquitin-protein ligase SMURF1 [K04678; EC 2.3.2.26]
- 105806148: E3 ubiquitin-protein ligase FANCL [K10606; EC 2.3.2.27]
- UBOX5 (105806213): RING finger protein 37 isoform X1 [K10600; EC 2.3.2.27]
- UBE2U (105806326): ubiquitin-conjugating enzyme E2 U [K10584; EC 2.3.2.23]
- UBE2C (105807144): ubiquitin-conjugating enzyme E2 C isoform X1 [K06688; EC 2.3.2.23]
- PML (105807294): protein PML isoform X1 [K10054; EC 2.3.2.-]
- CUL7 (105807460): cullin-7 [K10613]
- CDC26 (105807742): anaphase-promoting complex subunit CDC26 isoform X1 [K03359]
- KEAP1 (105807821): kelch-like ECH-associated protein 1 [K10456]
- CUL2 (105808528): cullin-2 [K03870]
- CUL3 (105808739): cullin-3 [K03869]
- TRIP12 (105808748): E3 ubiquitin-protein ligase TRIP12 [K10590; EC 2.3.2.26]
- UBE2N (105808821): ubiquitin-conjugating enzyme E2 N [K10580; EC 2.3.2.23]
- PIAS2 (105808905): E3 SUMO-protein ligase PIAS2 isoform X1 [K16063; EC 2.3.2.-]
- ANAPC10 (105808981): anaphase-promoting complex subunit 10 [K03357]
- 105809196: ubiquitin-conjugating enzyme E2 N-like [K10580; EC 2.3.2.23]
- UBE2S (105809391): ubiquitin-conjugating enzyme E2 S [K10583; EC 2.3.2.23]
- NHLRC1 (105809457): E3 ubiquitin-protein ligase NHLRC1 [K10602; EC 2.3.2.27]
- PIAS3 (105809620): E3 SUMO-protein ligase PIAS3 [K16064; EC 2.3.2.-]
- WWP1 (105809711): NEDD4-like E3 ubiquitin-protein ligase WWP1 [K05633; EC 2.3.2.26]
- UBR5 (105809777): E3 ubiquitin-protein ligase UBR5 [K10593; EC 2.3.2.26]
- DET1 (105809836): DET1 homolog isoform X1 [K10571]
- PRPF19 (105809936): pre-mRNA-processing factor 19 [K10599; EC 2.3.2.27]
- 105809975: ubiquitin/ISG15-conjugating enzyme E2 L6-like [K04553; EC 2.3.2.23]
- UBE2L3 (105810190): ubiquitin-conjugating enzyme E2 L3 isoform X1 [K04552; EC 2.3.2.23]
- PPIL2 (105810195): peptidyl-prolyl cis-trans isomerase-like 2 [K10598; EC 5.2.1.8]
- UBE2K (105810510): ubiquitin-conjugating enzyme E2 K [K04649; EC 2.3.2.23]
- UBE2E1 (105810547): ubiquitin-conjugating enzyme E2 E1 [K20217; EC 2.3.2.23]
- UBE2E2 (105810557): ubiquitin-conjugating enzyme E2 E2 [K20217; EC 2.3.2.23]
- COP1 (105810612): E3 ubiquitin-protein ligase RFWD2 [K10143; EC 2.3.2.27]
- HERC1 (105810991): probable E3 ubiquitin-protein ligase HERC1 [K10594; EC 2.3.2.26]
- DDB2 (105811078): DNA damage-binding protein 2 [K10140]
- FBXW7 (105811129): F-box/WD repeat-containing protein 7 isoform X1 [K10260]
- CDC34 (105811210): ubiquitin-conjugating enzyme E2 R1 [K02207; EC 2.3.2.23]
- ANAPC15 (105811495): anaphase-promoting complex subunit 15 isoform X1 [K25228]
- PIAS4 (105811863): LOW QUALITY PROTEIN: E3 SUMO-protein ligase PIAS4 [K16065; EC 2.3.2.27]
- FZR1 (105811970): fizzy-related protein homolog [K03364]
- CDC23 (105811993): cell division cycle protein 23 homolog [K03355]
- UBE2D2 (105811998): ubiquitin-conjugating enzyme E2 D2 [K06689; EC 2.3.2.23]
- 105812349: elongin-B [K03873]
- PRKN (105812371): E3 ubiquitin-protein ligase parkin [K04556; EC 2.3.2.31]
- UBE2D4 (105812484): ubiquitin-conjugating enzyme E2 D4 isoform X1 [K06689; EC 2.3.2.23]
- VHL (105812545): von Hippel-Lindau disease tumor suppressor isoform X1 [K03871]
- HERC3 (105812694): probable E3 ubiquitin-protein ligase HERC3 [K10614; EC 2.3.2.26]
- 105812777: E3 ubiquitin-protein ligase Mdm2 [K06643; EC 2.3.2.27]
- RNF7 (105812867): RING-box protein 2 isoform X1 [K10611]
- SOCS1 (105813004): suppressor of cytokine signaling 1 [K04694]
- ELOB (105813078): transcription elongation factor B polypeptide 2 [K03873]
- MGRN1 (105813128): LOW QUALITY PROTEIN: E3 ubiquitin-protein ligase MGRN1 [K10604; EC 2.3.2.27]
- UBE2I (105813134): SUMO-conjugating enzyme UBC9 [K10577]
- 105813330: E3 ubiquitin-protein ligase HERC2 [K10595; EC 2.3.2.26]
- UBE3A (105813424): ubiquitin-protein ligase E3A isoform X1 [K10587; EC 2.3.2.26]
- TRIM37 (105813677): E3 ubiquitin-protein ligase TRIM37 [K10608; EC 2.3.2.27]
- UBE2F (105813999): NEDD8-conjugating enzyme UBE2F [K10687; EC 2.3.2.34]
- CDC20 (105814100): cell division cycle protein 20 homolog [K03363]
- TRAF6 (105814571): LOW QUALITY PROTEIN: TNF receptor-associated factor 6 [K03175; EC 2.3.2.27]
- FBXO4 (105814590): F-box only protein 4 [K10291]
- FBXW11 (105814664): F-box/WD repeat-containing protein 11 isoform X1 [K03362]
- RPS27A (105814769): ubiquitin-40S ribosomal protein S27a [K02977]
- SKP2 (105814809): S-phase kinase-associated protein 2 [K03875]
- UBE3B (105815070): ubiquitin-protein ligase E3B isoform X1 [K10588; EC 2.3.2.26]
- UBE2E3 (105815938): ubiquitin-conjugating enzyme E2 E3 [K20217; EC 2.3.2.23]
- SKP1 (105816013): S-phase kinase-associated protein 1 [K03094]
- UBE2B (105816026): ubiquitin-conjugating enzyme E2 B [K10574; EC 2.3.2.23]
- UBA2 (105816200): SUMO-activating enzyme subunit 2 [K10685; EC 6.2.1.45]
- NEDD4L (105816382): E3 ubiquitin-protein ligase NEDD4-like isoform X1 [K13305; EC 2.3.2.26]
- UBE2QL1 (105816435): ubiquitin-conjugating enzyme E2Q-like protein 1 [K10582; EC 2.3.2.23]
- UBE2Q2 (105816470): ubiquitin-conjugating enzyme E2 Q2 isoform X1 [K10582; EC 2.3.2.23]
- UBA1 (105816800): ubiquitin-like modifier-activating enzyme 1 [K03178; EC 6.2.1.45]
- BIRC6 (105816882): baculoviral IAP repeat-containing protein 6 [K10586; EC 2.3.2.23]
- UBE2G1 (105816974): LOW QUALITY PROTEIN: ubiquitin-conjugating enzyme E2 G1 [K10575; EC 2.3.2.23]
- UBE2G2 (105817091): ubiquitin-conjugating enzyme E2 G2 isoform X1 [K04555; EC 2.3.2.23]
- CBLC (105817495): E3 ubiquitin-protein ligase CBL-C [K22518; EC 2.3.2.27]
- SAE1 (105817540): SUMO-activating enzyme subunit 1 [K10684; EC 6.2.1.45]
- KLHL13 (105817745): kelch-like protein 13 isoform X1 [K10447]
- UBE2A (105817754): ubiquitin-conjugating enzyme E2 A [K10573; EC 2.3.2.23]
- 105817787: LOW QUALITY PROTEIN: ubiquitin-conjugating enzyme E2 W-like [K10688; EC 2.3.2.23, 2.3.2.25]
- 105818097: ubiquitin-large subunit ribosomal protein L40e [K02927]
- 105818146: ubiquitin-large subunit ribosomal protein L40e [K02927]
- BIRC7 (105818565): baculoviral IAP repeat-containing protein 7 isoform X1 [K16061]
- ANAPC2 (105818715): anaphase-promoting complex subunit 2 isoform X1 [K03349]
- SIAH1 (105818878): E3 ubiquitin-protein ligase SIAH1 [K04506; EC 2.3.2.27]
- CDC27 (105819065): cell division cycle protein 27 homolog [K03350]
- MAP3K1 (105819135): mitogen-activated protein kinase kinase kinase 1 [K04416; EC 2.7.11.25]
- UBE2D3 (105819186): ubiquitin-conjugating enzyme E2 D3 [K06689; EC 2.3.2.23]
- UBE4A (105819198): ubiquitin conjugation factor E4 A [K10596; EC 2.3.2.27]
- CBL (105819255): E3 ubiquitin-protein ligase CBL [K04707; EC 2.3.2.27]
- UBA3 (105819504): NEDD8-activating enzyme E1 catalytic subunit [K10686; EC 6.2.1.64]
- UBE2M (105819605): NEDD8-conjugating enzyme Ubc12 [K10579; EC 2.3.2.34]
- ANAPC11 (105820024): anaphase-promoting complex subunit 11 [K03358]
- UBE2R2 (105820191): ubiquitin-conjugating enzyme E2 R2 [K02207; EC 2.3.2.23]
- ANAPC1 (105820300): anaphase-promoting complex subunit 1 [K03348]
- MID1 (105820357): E3 ubiquitin-protein ligase Midline-1 isoform X1 [K08285; EC 2.3.2.27]
- UBE2J2 (105820930): ubiquitin-conjugating enzyme E2 J2 isoform X1 [K04554; EC 2.3.2.23]
- UBE2D1 (105821061): ubiquitin-conjugating enzyme E2 D1 [K06689; EC 2.3.2.23]
- RHOBTB1 (105821085): rho-related BTB domain-containing protein 1 [K07868]
- NEDD4 (105821393): E3 ubiquitin-protein ligase NEDD4 isoform X1 [K10591; EC 2.3.2.26]
- HERC4 (105821790): probable E3 ubiquitin-protein ligase HERC4 [K10615; EC 2.3.2.26]
- UBE2Q1 (105821985): ubiquitin-conjugating enzyme E2 Q1 isoform X1 [K10582; EC 2.3.2.23]
- CUL5 (105822179): cullin-5 [K10612]
- BIRC2 (105822276): baculoviral IAP repeat-containing protein 2 [K16060]
- BIRC3 (105822279): baculoviral IAP repeat-containing protein 3 [K16060]
- SMURF2 (105822532): E3 ubiquitin-protein ligase SMURF2 [K04678; EC 2.3.2.26]
- STUB1 (105822599): E3 ubiquitin-protein ligase CHIP [K09561; EC 2.3.2.27]
- RCHY1 (105822818): RING finger and CHY zinc finger domain-containing protein 1 [K10144; EC 2.3.2.27]
- 105823228: LOW QUALITY PROTEIN: cell division cycle protein 16 homolog [K03353]
- WWP2 (105823338): NEDD4-like E3 ubiquitin-protein ligase WWP2 isoform X1 [K05630; EC 2.3.2.26]
- HUWE1 (105823436): E3 ubiquitin-protein ligase HUWE1 isoform X1 [K10592; EC 2.3.2.26]
- SOCS3 (105824014): suppressor of cytokine signaling 3 [K04696]
- AIRE (105824151): autoimmune regulator [K10603]
- BTRC (105824339): F-box/WD repeat-containing protein 1A [K03362]
- CDC16 (105824403): cell division cycle protein 16 homolog [K03353]
- CUL1 (105824617): cullin-1 [K03347]
- UBE2Z (105824747): ubiquitin-conjugating enzyme E2 Z [K10585; EC 2.3.2.23]
- UBE2O (105824782): E2/E3 hybrid ubiquitin-protein ligase UBE2O isoform X1 [K10581; EC 2.3.2.24]
- UBE4B (105824891): ubiquitin conjugation factor E4 B [K10597; EC 2.3.2.27]
- FBXO2 (105824965): F-box only protein 2 [K10099]
- DDB1 (105825046): DNA damage-binding protein 1 [K10610]
- CUL4A (105825133): cullin-4A [K10609]
- CUL4B (105825165): cullin-4B [K10609]
- FBXW8 (105825193): F-box/WD repeat-containing protein 8 [K10264]
- RHOBTB2 (105825294): rho-related BTB domain-containing protein 2 [K07868]
- UBE2W (105825351): ubiquitin-conjugating enzyme E2 W [K10688; EC 2.3.2.23, 2.3.2.25]
- ELOC (105825417): transcription elongation factor B polypeptide 1 [K03872]
- ANAPC16 (105825483): anaphase-promoting complex subunit 16 [K25229]
- UBC (105825561): polyubiquitin-C [K02927]
- ANAPC7 (105825612): anaphase-promoting complex subunit 7 [K03354]
- ANAPC5 (105825618): anaphase-promoting complex subunit 5 isoform X1 [K03352]
- 105826204: ubiquitin-protein ligase E3C isoform X1 [K10589; EC 2.3.2.26]
- ANAPC4 (105826242): anaphase-promoting complex subunit 4 [K03351]
- 105826437: E3 ubiquitin-protein ligase TRIM32 [K10607; EC 2.3.2.27]
- TRIM32 (105826438): E3 ubiquitin-protein ligase TRIM32 [K10607; EC 2.3.2.27]
- ANAPC13 (105826452): anaphase-promoting complex subunit 13 [K12456]
- 105826482: LOW QUALITY PROTEIN: S-phase kinase-associated protein 1-like [K03094]
- ERCC8 (105826545): DNA excision repair protein ERCC-8 isoform X1 [K10570]
- UBE2H (105826762): ubiquitin-conjugating enzyme E2 H isoform X1 [K10576; EC 2.3.2.23]
- PIAS1 (105826802): E3 SUMO-protein ligase PIAS1 [K04706; EC 2.3.2.-]
- XIAP (105826835): E3 ubiquitin-protein ligase XIAP [K04725; EC 2.3.2.27]
- KLHL9 (105827023): kelch-like protein 9 [K10447]
- SYVN1 (105827336): E3 ubiquitin-protein ligase synoviolin isoform X1 [K10601; EC 2.3.2.27]
- 105827492: ubiquitin-conjugating enzyme E2 C-like isoform X1 [K06688; EC 2.3.2.23]

[Related pathways]
- Proteasome
